MapMan bin: Solute transport > primary active transport > V-type ATPase complex
Species: Secale cereale
Database: MapMan bin assignment (PLAZA 5.0)
Identifier: 24.1.1
Parent bin: Solute transport > primary active transport
Child terms with annotated genes: Solute transport > primary active transport > V-type ATPase complex > membrane V0 subcomplex (10); Solute transport > primary active transport > V-type ATPase complex > peripheral V1 subcomplex (22); Solute transport > primary active transport > V-type ATPase complex > assembly factor (VMA21) (2)

Solute transport > primary active transport > V-type ATPase complex > membrane V0 subcomplex (10):
- GWHGASIY015263
- GWHGASIY016548
- GWHGASIY013881
- GWHGASIY023791
- GWHGASIY011367
- GWHGASIY012686
- GWHGASIY038391
- GWHGASIY019168
- GWHGASIY015058
- GWHGASIY015153

Solute transport > primary active transport > V-type ATPase complex > peripheral V1 subcomplex (22):
- GWHGASIY010626
- GWHGASIY015563
- GWHGASIY031458
- GWHGASIY003696
- GWHGASIY028928
- GWHGASIY005805
- GWHGASIY007841
- GWHGASIY003934
- GWHGASIY003668
- GWHGASIY005605
- GWHGASIY042780
- GWHGASIY007844
- GWHGASIY031828
- GWHGASIY010888
- GWHGASIY014385
- GWHGASIY040048
- GWHGASIY031392
- GWHGASIY011733
- GWHGASIY014893
- GWHGASIY014401
- GWHGASIY015398
- GWHGASIY014396

Solute transport > primary active transport > V-type ATPase complex > assembly factor (VMA21) (2):
- GWHGASIY010499
- GWHGASIY038174
